Type II diabetes mellitus
Danio rerio pathway, WikiPathways WP1584
This pathway was inferred from Homo sapiens pathway WP1584.gpml (WP1584_r139943) with a 92.0% conversion rate.
Classified as: cell of skeletal muscle; hyperglycemia; hepatocyte; type B pancreatic cell; disease pathway; fat cell; type 2 diabetes mellitus pathway; diabetes mellitus

Insulin resistance is strongly associated with type II diabetes. "Diabetogenic" factors including FFA, TNFalpha and cellular stress induce insulin resistance through inhibition of IRS1 functions. Serine/threonine phosphorylation, interaction with SOCS, regulation of the expression, modification of the cellular localization, and degradation represent the molecular mechanisms stimulated by them. Various kinases (ERK, JNK, IKKbeta, PKCzeta, PKCtheta and mTOR) are involved in this process.

The development of type II diabetes requires impaired beta-cell function. Chronic hyperglycemia has been shown to induce multiple defects in beta-cells. Hyperglycemia has been proposed to lead to large amounts of reactive oxygen species (ROS) in beta-cells, with subsequent damage to cellular components including PDX-1. Loss of PDX-1, a critical regulator of insulin promoter activity, has also been proposed as an important mechanism leading to beta-cell dysfunction.

 Although there is little doubt as to the importance of genetic factors in type II diabetes, genetic analysis is difficult due to complex interaction among multiple susceptibility genes and between genetic and environmental factors. Genetic studies have therefore given very diverse results. Kir6.2 and IRS are two of the candidate genes. It is known that Kir6.2 and IRS play central roles in insulin secretion and insulin signal transmission, respectively.

Source: KEGG.

Proteins on this pathway have targeted assays available via the CPTAC Assay Portal.

Interactions:
- Obesity -| adipoqb
- adipoqb -> GLUT4 (dashed line)
- GLUT4 -> Insulin resistance (dashed line)
- Insulin resistance -> Transient hyperglycemia hyperinsulinism
- Transient hyperglycemia hyperinsulinism -> Type II diabetes (dashed line)
- insb -> insrb
- insrb -> irs1
- insrb -> mapk1 (dashed line)
- irs1 -> pik3r5
- pik3r5 -> GLUT4 (dashed line)
- pik3r5 -> prkcz (dashed line)
- pik3r5 -> Insulin resistance (dashed line)
- prkcz -| irs1
- mapk1 -| irs1 (dashed line)
- socs1b -| insrb
- socs1b -| irs1
- FFA -> (mapk8a, ikbkb) (dashed line)
- Obesity -> (tnfb, FFA)
- tnfb -> mapk8a (dashed line)
- tnfb -> mtor (dashed line)
- Glucose -> [Apoptosis] (dashed line)
- [Apoptosis] -> Impaired insulin secretion (dashed line)
- Impaired insulin secretion -> Transient hyperglycemia hyperinsulinism
- prkcdb -| irs1 + Insulin resistance
- insb -> Impaired insulin secretion (dashed line)
- Ca²⁺ -> insb (dashed line)
- Glucose -> GK3P (zgc:172295) (catalysed by slc2a2)
- GK3P (zgc:172295) -> phka2 (dashed line)
- phka2 -> Pyruvate
- Pyruvate -> ATP + Impaired insulin secretion (dashed line)

Also drawn, without a connecting line: Maturity-onset diabetes of the young; mapk8a; surf1; kcnj11

Genes and proteins (20): kcnj11, tnfb, insrb, mapk1, mafaa, slc2a2, prkcz, insb, pik3r5, adipoqb, phka2, mapk8a, zgc:172295, ikbkb, cacna1ab, socs1b, irs1, mtor, prkcdb, surf1

Metabolites: Glucose, Ca²⁺, Pyruvate, ATP, FFA

Linked pathways: Apoptosis; Insulin signaling
Diagram labels: Adipocyte, hepatocyte, or skeletal muscle cell; Adipocytokine signaling pathway; Ca²⁺ dependent; (hyperglycemia); Glycation, hexosamine pathway, respiratory chain; ROS; DNA; Prevention of membrane depolarization; Pancreatic beta cell
References:
- Gual P et al. (2005) Positive and negative regulation of insulin signaling through IRS-1 phosphorylation. Biochimie. PMID 15733744
- Chandra J et al. (2001) Role of apoptosis in pancreatic beta-cell death in diabetes. Diabetes. PMID 11272200
- Kaneto H et al. (2005) Oxidative stress, ER stress, and the JNK pathway in type 2 diabetes. J Mol Med (Berl). PMID 15759102
- Henquin JC (2000) Triggering and amplifying pathways of regulation of insulin secretion by glucose. Diabetes. PMID 11078440